Organism: Homo sapiens
Evidence: text mining, prediction, high-throughput screens or automatic expansion of pathway diagrams; not curated as such by hand

Text-mined or predicted regulation:
1. KCNIP3 (Calsenilin) induces transcription of [this gene product] [ExTRI; PMID 16515822]
2. PDX1 (Pancreas/duodenum homeobox protein 1) induces transcription of [this gene product] [ExTRI, GEREDB; PMID 16515822]
3. POU1F1 (Pituitary-specific positive transcription factor 1) induces transcription of [this gene product] [ExTRI, GEREDB; PMID 16515822]
4. Transcription factors without a cited paper, each regulates transcription of [this gene product]: EGR1, STAT1 [PAZAR, DoRothEA confidence D]

Target: NPFF
Identifier: O15130
Protein name: Pro-FMRFamide-related neuropeptide FF